Pathway: Methane metabolism - Rhodophyticola porphyridii
KEGG pathway rpoh00680
Organism: Rhodophyticola porphyridii (Prokaryotes > Bacteria > Alphaproteobacteria > Rhodophyticola)
Projected from a reference pathway through KEGG orthologs, so not all of it need apply to this organism.
Only part of this genome's gene assignments is listed here.
Class: Metabolism > Energy metabolism

Methane is metabolized principally by methanotrophs and methanogens in the global carbon cycle. Methanotrophs consume methane as the only source of carbon, while methanogens produce methane as a metabolic byproduct. Methylotrophs, which are microorganisms that can obtain energy for growth by oxidizing one-carbon compounds, such as methanol and methane, are situated between methanotrophs and methanogens. Methanogens can obtain energy for growth by converting a limited number of substrates to methane under anaerobic conditions. Three types of methanogenic pathways are known: CO2 to methane, methanol to methane, and acetate to methane. Methanogens use 2-mercaptoethanesulfonate (CoM; coenzyme M) as the terminal methyl carrier in methanogenesis and have four enzymes for CoM biosynthesis. Coenzyme B-Coenzyme M heterodisulfide reductase (Hdr), requiring for the final reaction steps of methanogenic pathway, is divided into two types: cytoplasmic HdrABC in most methanogens and membrane-bound HdrED in Methanosarcina species. In methanotrophs and methyltrophs methane is oxidized to form formaldehyde, which is at the diverging point for further oxidation to CO2 for energy source and assimilation for biosynthesis. There are three pathways that convert formaldehyde to C2 or C3 compounds: serine pathway, ribulose monophosphate pathway, and xylulose monophosphate pathway. The first two pathways are found in prokaryotes and the third is found in yeast. As a special case of methylotrophs, various amines can be used as carbon sources in trimethylamine metabolism.

Serine biosynthesis, glycerate-3P => serine (module M00020, partly present)
1) 3-Phospho-D-glycerate => 3-Phosphonooxypyruvate. 3-Phospho-D-glycerate + NAD+ <=> 3-Phosphonooxypyruvate + NADH + H+ (R01513, EC 1.1.1.95). Catalysed by D-3-phosphoglycerate dehydrogenase / 2-oxoglutarate reductase: serA (ABWH90_16705).
2) 3-Phosphonooxypyruvate => O-Phospho-L-serine. Reaction R04173.
3) O-Phospho-L-serine => L-Serine. O-Phospho-L-serine + H2O <=> L-Serine + Orthophosphate (R00582, EC 3.1.3.3). Catalysed by phosphoserine phosphatase: serB (ABWH90_16820).

Further reactions
  Glycine => L-Serine. 5,10-Methylenetetrahydrofolate + Glycine + H2O <=> Tetrahydrofolate + L-Serine (R00945, EC 2.1.2.1). Catalysed by glycine hydroxymethyltransferase: glyA (ABWH90_10740).
  L-Serine => Hydroxypyruvate. L-Serine + Glyoxylate <=> Hydroxypyruvate + Glycine (R00588, EC 2.6.1.45). Catalysed by alanine-glyoxylate transaminase / serine-glyoxylate transaminase / serine-pyruvate transaminase: ABWH90_06755, ABWH90_11720.
  2-Phospho-D-glycerate <=> Phosphoenolpyruvate. 2-Phospho-D-glycerate <=> Phosphoenolpyruvate + H2O (R00658, EC 4.2.1.11). Catalysed by enolase 1/2/3: eno (ABWH90_09225).
  Oxaloacetate => (S)-Malate. (S)-Malate + NAD+ <=> Oxaloacetate + NADH + H+ (R00342, EC 1.1.1.37). Catalysed by malate dehydrogenase: mdh (ABWH90_12895).
  Acetate <=> Acetyl-CoA. ATP + Acetate + CoA <=> AMP + Diphosphate + Acetyl-CoA (R00235, EC 6.2.1.1). Catalysed by acetyl-CoA synthetase: acs (ABWH90_14335).
  (2R)-3-Sulfolactate => 3-Sulfopyruvate. (2R)-3-Sulfolactate + NAD+ <=> 3-Sulfopyruvate + NADH + H+ (R07136, EC 1.1.1.37). Catalysed by malate dehydrogenase: mdh.
  D-Fructose 1,6-bisphosphate => D-Fructose 6-phosphate. D-Fructose 1,6-bisphosphate + H2O <=> D-Fructose 6-phosphate + Orthophosphate (R00762, EC 3.1.3.11). Catalysed by fructose-1,6-bisphosphatase II / sedoheptulose-1,7-bisphosphatase: glpX (ABWH90_02880).
  L-Serine => 5,10-Methylenetetrahydromethanopterin. L-Serine + 5,6,7,8-Tetrahydromethanopterin <=> 5,10-Methylenetetrahydromethanopterin + Glycine + H2O (R09099, EC 2.1.2.1). Catalysed by glycine hydroxymethyltransferase: glyA.
  2-Phospho-D-glycerate <=> 3-Phospho-D-glycerate (R01518, EC 5.4.2.12). Catalysed by 2,3-bisphosphoglycerate-independent phosphoglycerate mutase: gpmI (ABWH90_16410).
  Formate => CO2. Formate + NAD+ <=> H+ + CO2 + NADH (R00519, EC 1.17.1.9). Catalysed by formate dehydrogenase iron-sulfur subunit: fdh3B (ABWH90_08165); formate dehydrogenase beta subunit: ABWH90_03345.
  S-Formylglutathione => Formate. S-Formylglutathione + H2O <=> Formate + Glutathione (R00527, EC 3.1.2.12). Catalysed by S-formylglutathione hydrolase: fghA (ABWH90_17405).
